# Chromatin organisation > post-translational histone modification > histone lysine methylation > class-I histone methyltransferase activities > PRC2 histone methylation complex

Organism: Vanilla planifolia
Source: MapMan bin assignment (PLAZA 5.0)

Chromatin organisation > post-translational histone modification > histone lysine methylation > class-I histone methyltransferase activities > PRC2 histone methylation complex > VRN/FIS/EMF core subcomplexes (4):
HPP92_002196 HPP92_008895 HPP92_010366 HPP92_013523

Chromatin organisation > post-translational histone modification > histone lysine methylation > class-I histone methyltransferase activities > PRC2 histone methylation complex > associated protein factors (17):
HPP92_008229, HPP92_026454, HPP92_008188, HPP92_017408, HPP92_015415, HPP92_015368, HPP92_013160, HPP92_010466, HPP92_001515, HPP92_020813, HPP92_023152, HPP92_017715, HPP92_001910, HPP92_008205, HPP92_002456, HPP92_014197, HPP92_016501

Identifier: 12.3.3.2.1
Parent bin: Chromatin organisation > post-translational histone modification > histone lysine methylation > class-I histone methyltransferase activities
Child terms with annotated genes: Chromatin organisation > post-translational histone modification > histone lysine methylation > class-I histone methyltransferase activities > PRC2 histone methylation complex > VRN/FIS/EMF core subcomplexes (4); Chromatin organisation > post-translational histone modification > histone lysine methylation > class-I histone methyltransferase activities > PRC2 histone methylation complex > associated protein factors (17)
